Gap junction trafficking and regulation

Organism: Schizosaccharomyces pombe
Source: Reactome R-SPO-157858

Inferred computationally, by protein orthology, from the curated human pathway; names of forms and residue numbers follow that pathway's proteins.

Part of: Membrane Trafficking
Child pathways:
- Gap junction trafficking

PMID: 11146276, 11737941, 15033576, 15033577, 8522583, 9861669, 8665925, 17108328, 15094346

Participating genes (sub-pathways included) (6): apm4, chc1, clc1, msp1, myo51, myo52